# Carbohydrate metabolism > sucrose metabolism > biosynthesis > cytosolic phosphoglucose isomerase

Organism: Tarenaya hassleriana
Source: MapMan bin assignment (PLAZA 5.0)

Genes assigned to this bin (1):
- THA.LOC104798643

Identifier: 3.1.2.4
Parent bin: Carbohydrate metabolism > sucrose metabolism > biosynthesis
